D-gluconate degradation in Notiomystis cincta

Class: Carbohydrate acid metabolism. Proteins placed by automatic annotation (unreviewed entries).

Member: gluconokinase (EC 2.7.1.12). Genes: Idnk (NOTCIN_R12777, A0A7K6V1X1)
  D-gluconate + ATP = 6-phospho-D-gluconate + ADP + H(+) [RHEA:19433]
